# Cortisol synthesis and secretion - Monodelphis domestica (gray short-tailed opossum)
KEGG pathway mdo04927
Organism: Monodelphis domestica (gray short-tailed opossum) (Eukaryotes > Animals > Mammals > Didelphimorphia)
Projected from a reference pathway through KEGG orthologs, so not all of it need apply to this organism.
Class: Organismal Systems > Endocrine system

[Interactions and regulation (reference wiring, genes placed by orthology)]
  MC2R binds MRAP.
  POMC activates MC2R.
  MC2R activates GNAS/100029582 [GNAS].
  GNAS/100029582 [GNAS] activates ADCY1 group (ADCY1, ADCY2, ADCY3, ADCY4, ADCY5, ADCY7, ADCY8, ADCY9).
  ADCY1 group activates 3',5'-Cyclic AMP.
  3',5'-Cyclic AMP activates PRKACB/PRKACA/100032298 [PKA].
  PRKACB/PRKACA/100032298 [PKA] inhibits KCNK2.
  PRKACB/PRKACA/100032298 [PKA] activates NR5A1, PBX1 and CREB1 group (CREB1, ATF2, ATF4, CREB3L1, CREB3L2, CREB3L4, CREB3L3, CREB3, CREB5, ATF6B).
  NR5A1 induces expression of CYP11B2, CYP17A1, STAR and NCEH1.
  KCNK2 indirectly activates CACNA1G/CACNA1H/CACNA1I.
  CREB1 group induces expression of STAR, CYP11B2, CYP17A1 and NCEH1.
  PBX1 induces expression of CYP11B2, CYP17A1, STAR and NCEH1.
  AGT activates AGTR1.
  AGTR1 activates GNAQ/GNA11.
  GNAQ/GNA11 activates PLCB3 group (PLCB3, PLCB1, PLCB2, PLCB4).
  GNAQ/GNA11 indirectly inhibits KCNK2.
  PLCB3 group activates D-myo-Inositol 1,4,5-trisphosphate.
  D-myo-Inositol 1,4,5-trisphosphate activates ITPR1/ITPR2/ITPR3.
  NR0B1 inhibits NR5A1.
  Calcium cation inhibits KCNK2.

[Genes]
  100012668: 3 beta-hydroxysteroid dehydrogenase/Delta 5-->4-isomerase-like [K00070; EC 1.1.1.145, 5.3.3.1]
  CYP11B2 (100032885): cytochrome P450 11B1, mitochondrial [K00497; EC 1.14.15.4]
  CYP11A1 (100029519): cholesterol side-chain cleavage enzyme, mitochondrial [K00498; EC 1.14.15.6]
  CYP17A1 (100028896): steroid 17-alpha-hydroxylase/17,20 lyase [K00512; EC 1.14.14.19, 1.14.14.32]
  CYP21A2 (100025565): steroid 21-hydroxylase [K00513; EC 1.14.14.16]
  AGTR1 (100017858): angiotensin II receptor type 1 [K04166]
  MC2R (100018891): melanocortin 2 receptor [K04200]
  PRKACB (100011211): protein kinase cAMP-activated catalytic subunit beta [K04345; EC 2.7.11.11]
  PRKACA (100026861): protein kinase cAMP-activated catalytic subunit alpha [K04345; EC 2.7.11.11]
  100032298: cAMP-dependent protein kinase catalytic subunit alpha [K04345; EC 2.7.11.11]
  ATF4 (100012224): activating transcription factor 4 [K04374]
  ATF2 (100025939): activating transcription factor 2 [K04450]
  GNAS (100021523): GNAS complex locus [K04632]
  100029582: guanine nucleotide-binding protein G(s) subunit alpha [K04632]
  GNAQ (100011605): G protein subunit alpha q [K04634]
  GNA11 (100009763): G protein subunit alpha 11 [K04635]
  CACNA1C (100021421): calcium voltage-gated channel subunit alpha1 [K04850]
  CACNA1D (100014450): calcium voltage-gated channel subunit alpha1 [K04851]
  CACNA1F (100019531): calcium voltage-gated channel subunit alpha1 F [K04853]
  CACNA1G (100025553): calcium voltage-gated channel subunit alpha1 G [K04854]
  CACNA1H (100022037): calcium voltage-gated channel subunit alpha1 H [K04855]
  CACNA1I (100011462): calcium voltage-gated channel subunit alpha1 I [K04856]
  CACNA1S (100013684): calcium voltage-gated channel subunit alpha1 S [K04857]
  KCNA4 (103103429): potassium voltage-gated channel subfamily A member 4 [K04877]
  KCNK2 (100023531): potassium two pore domain channel subfamily K member 2 [K04913]
  KCNK3 (100025750): potassium two pore domain channel subfamily K member 3 [K04914]
  ITPR1 (100013305): inositol 1,4,5-trisphosphate receptor type 1 [K04958]
  ITPR2 (100010212): inositol 1,4,5-trisphosphate receptor type 2 [K04959]
  ITPR3 (100025596): inositol 1,4,5-trisphosphate receptor type 3 [K04960]
  POMC (554192): proopiomelanocortin [K05228]
  PLCB3 (100031263): phospholipase [K05858; EC 3.1.4.11]
  PLCB1 (100031660): phospholipase [K05858; EC 3.1.4.11]
  PLCB2 (100031869): phospholipase [K05858; EC 3.1.4.11]
  PLCB4 (100033281): phospholipase [K05858; EC 3.1.4.11]
  CREB1 (100014049): cAMP responsive element binding protein 1 [K05870]
  ADCY1 (100030463): adenylate cyclase 1 [K08041; EC 4.6.1.1]
  ADCY2 (100013164): adenylate cyclase 2 [K08042; EC 4.6.1.1]
  ADCY3 (100025332): adenylate cyclase 3 [K08043; EC 4.6.1.1]
  ADCY4 (100030872): adenylate cyclase 4 [K08044; EC 4.6.1.1]
  ADCY5 (100019274): adenylate cyclase 5 [K08045; EC 4.6.1.1]
  ADCY7 (100013823): adenylate cyclase 7 [K08047; EC 4.6.1.1]
  ADCY8 (100026554): adenylate cyclase 8 [K08048; EC 4.6.1.1]
  ADCY9 (100013831): adenylate cyclase 9 [K08049; EC 4.6.1.1]
  NR5A1 (100018502): nuclear receptor subfamily 5 group A member 1 [K08560]
  NR0B1 (100009783): nuclear receptor subfamily 0 group B member 1 [K08562]
  CREB5 (100032634): cAMP responsive element binding protein 5 [K09047]
  CREB3L1 (100015046): cAMP responsive element binding protein 3 like 1 [K09048]
  CREB3L2 (100017208): cAMP responsive element binding protein 3 like 2 [K09048]
  CREB3L4 (100020067): cAMP responsive element binding protein 3 like 4 [K09048]
  CREB3L3 (100022547): cAMP responsive element binding protein 3 like 3 [K09048]
  CREB3 (103104366): cAMP responsive element binding protein 3 [K09048]
  ATF6B (100025603): activating transcription factor 6 beta [K09049]
  PBX1 (100016502): PBX homeobox 1 [K09355]
  AGT (100029465): angiotensinogen [K09821]
  LDLR (654363): low density lipoprotein receptor [K12473]
  SCARB1 (100029588): scavenger receptor class [K13885]
  NCEH1 (100010391): neutral cholesterol ester hydrolase 1 [K14349; EC 3.1.1.-]
  ORAI1 (100015978): ORAI calcium release-activated calcium modulator 1 [K16056]
  STAR (100032950): steroidogenic acute regulatory protein, mitochondrial [K16931]
  PDE8A (100010222): phosphodiesterase 8A [K18437; EC 3.1.4.53]
  PDE8B (100020085): phosphodiesterase 8B [K18437; EC 3.1.4.53]
  MRAP (100027217): melanocortin-2 receptor accessory protein [K22398]
